Organism: Corymbia citriodora

Inferred computationally, by protein orthology, from the curated rice pathway; names of forms and residue numbers follow that pathway's proteins.

Steps (the source gives no order; links and order are inferred where one step's product is used by another):

1. Formation of sulfite
Inputs: S-sulfanylglutathione + H2O + O2
Outputs: sulfite(2-) + GSH
Compartment: mitochondrial matrix
Catalysed by: Homologues of Sulfur dioxygenase, sulfur dioxygenase activity (EC 1.13.11.18)
Where:
  GSH = glutathione
  Homologues of Sulfur dioxygenase = any of gene-BT93_A1736, gene-BT93_L0212
Followed by: step 2

2. Conversion of sulfite to sulfate
Inputs: H2O + sulfite(2-) + O2
Outputs: H2O2 + SO4(2-)
Compartment: mitochondrial matrix
Catalysed by: gene-BT93_C1531, sulfite oxidase activity (EC 1.8.3.1)
Where:
  SO4(2-) = sulfate

3. Conversion of L-Cys to L-Ala
Inputs: a protein L-cysteine + L-Cys
Outputs: L-Ala + a protein-S-sulfanylcysteine
Compartment: mitochondrial matrix
Catalysed by: gene-BT93_I0438, cysteine desulfurase activity (EC 2.8.1.7)
Where:
  L-Cys = L-cysteine zwitterion
  L-Ala = L-alanine zwitterion

4. Conversion of L-Cys to sulfide
Inputs: H2O + L-Cys
Outputs: NH3 + S(2-) + PYR
Compartment: peroxisomal matrix
Catalysed by: Homologues of L-cysteine desulfhydrase 2, L-cysteine desulfhydrase activity (EC 4.4.1.1)
Where:
  S(2-) = sulfide(2-)
  PYR = pyruvate
  Homologues of L-cysteine desulfhydrase 2 = any of gene-BT93_B1193, gene-BT93_K2036, gene-BT93_B1194

5. Conversion of L-Cys to sulfide
Inputs: H2O + L-Cys
Outputs: NH3 + PYR + S(2-)
Compartment: cytosol
Catalysed by: Homologues of L-cysteine desulfhydrase 1, L-cysteine desulfhydrase activity (EC 4.4.1.1)
Where:
  Homologues of L-cysteine desulfhydrase 1 = any of gene-BT93_K2036, gene-BT93_B1194, gene-BT93_B1193

6. Conversion of 3-mercaptopyruvate to pyruvate
Inputs: 3MPYR + HCN
Outputs: HSCN + PYR
Compartment: mitochondrial matrix
Catalysed by: gene-BT93_L3300 [cytosol], 3-mercaptopyruvate sulfurtransferase activity (EC 2.8.1.2)
Where:
  3MPYR = 3-mercaptopyruvate
  HCN = hydrogen cyanide
  HSCN = thiocyanate

Genes (8): gene-BT93_A1736, gene-BT93_B1193, gene-BT93_B1194, gene-BT93_C1531, gene-BT93_I0438, gene-BT93_K2036, gene-BT93_L0212, gene-BT93_L3300

Name of the pathway: Cysteine degradation
Plant Reactome R-CCI-1119612; GO: L-cysteine catabolic process (GO:0019448)

Part of: Amino acid catabolism